MapMan bin: Phytohormone action > abscisic acid > perception and signalling > receptor activities > recruitment factor (CAR)
Species: Carica papaya
Database: MapMan bin assignment (PLAZA 5.0)
Identifier: 11.1.2.1.2
Parent bin: Phytohormone action > abscisic acid > perception and signalling > receptor activities

Genes assigned to this bin (2):
- Cpa.g.sc2.242
- Cpa.g.sc3.398
